Photosynthesis > photophosphorylation > cytochrome b6/f complex > assembly > CCS cytochrome f/c6 maturation system (system II) > assembly factor (Ccs1/CcsB)
Zoysia japonica ssp. nagirizaki, MapMan bin assignment (PLAZA 5.0)

Identifier: 1.1.2.9.2.2
Parent bin: Photosynthesis > photophosphorylation > cytochrome b6/f complex > assembly > CCS cytochrome f/c6 maturation system (system II)

Genes assigned to this bin (1):
- Zjn_sc00013.1.g05530.1.sm.mkhc
